One subsystem of Gut microbiome atlas model msp_0444, a genome-scale metabolic model of unclassified Ruminococcaceae (metagenomic species pangenome msp_0444): 7 reactions.
The model file names no subsystems; reactions are grouped by the subsystem or pathway that their identifiers have in BiGG, VMH, KEGG or MetaCyc, so a group may be only a fragment of its pathway.

1. beta-D-Galactosyl-1,4-beta-D-glucosylceramide galactohydrolase, EC 3.2.1.23
   H2O + LacCer -> beta D-Galactose + Glucocerebroside  (cytosol)

2. D-Glucosyl-N-acylsphingosine glucohydrolase, EC 3.2.1.45
   H2O + Glucocerebroside -> D-Glucose + Ceramide  (cytosol)

3. Acylneuraminyl hydrolase, EC 3.2.1.18
   H2O + GM4 -> Neu5Ac + Cerebroside  (cytosol)

4. D-Galactosyl-N-acylsphingosine galactohydrolase, EC 3.2.1.46
   H2O + Cerebroside -> Galactose + Ceramide  (cytosol)

5. D-galactosyl-N-acylsphingosine galactohydrolase, EC 3.2.1.46
   H2O + Cerebroside -> Ceramide + beta D-Galactose  (cytosol)

6. beta-D-Galactosyl-1,4-beta-D-glucosylceramide galactohydrolase, EC 3.2.1.23
   H2O + LacCer -> Galactose + Glucocerebroside  (cytosol)

7. Digalactosylceramide galactohydrolase, EC 3.2.1.22
   H2O + Digalactosylceramide -> Galactose + Cerebroside  (cytosol)

Subsystem: Sphingolipid metabolism